3-deoxy-D-manno-octulosonate biosynthesis in secondary endosymbiont of Ctenarytaina eucalypti

Class: Carbohydrate biosynthesis. Proteins placed by automatic annotation (unreviewed entries).

Sub-pathway: 3-deoxy-D-manno-octulosonate from D-ribulose 5-phosphate
Step 2 of 3: 3-deoxy-8-phosphooctulonate synthase (EC 2.5.1.55). Genes: kdsA (A359_02530, J3Z352)
  D-arabinose 5-phosphate + phosphoenolpyruvate + H2O = 3-deoxy-alpha-D-manno-2-octulosonate-8-phosphate + phosphate [RHEA:14053]
